Model Exported from COBRA Toolbox (emilpaulitz/PCM): MetaCyc:L-methionine biosynthesis II
Organism: Adiantum capillus-veneris
4 reactions and 1 gene.

reaction | equation | compartment | EC | gene rule | PMID
5-Methyltetrahydropteroyltri-L-glutamate:L-homocysteine S-methyltransferase | Homocysteine + 5-Methyltetrahydropteroyltri-L-glutamate => L-Methionine + Tetrahydropteroyltri-L-glutamate | chloroplast | 2.1.1.14 | - | -
H-Ser kinase | Adenosine 5-triphosphate + Homoserine => Adenosine 5-diphosphate + H+, proton + O-Phosphohomoserine | chloroplast | 2.7.1.39 | - | -
R11100 | Dehydroalanine => 2-Iminopropanoate | chloroplast | 4.1.99.1, 4.1.99.2, 4.3.1.17, 4.3.3.8 | P25306 | -
2-iminopropanoate aminohydrolase | H2O, water + 2-Iminopropanoate => Ammonia + Pyruvate | chloroplast | 3.5.99.10, 4.1.99.1, 4.1.99.2, 4.3.1.17 | P25306 | -